Clusters of the STRING functional association network
Organism: Vigna angularis

Alpha-N-acetylglucosaminidase, and Heparan-alpha-glucosaminide N-acetyltransferase, catalytic domain: A0A0L9TWM1, A0A0L9UCA3, A0A0L9UCQ8, A0A0L9UI48, A0A0L9UJ36
Mixed, incl. Transcription factor BIM1/2/3, and Negative regulation of organ growth: A0A0L9TIS6, A0A0L9TRM7, A0A0L9UV82, A0A0L9V0H7, A0A0L9V1K7, A0A0L9V8F6, A0A0L9VEU9
Mostly uncharacterized, incl. CYC/TB1, R domain, and Protein JASON: A0A0L9TFA8, A0A0L9THL7, A0A0L9TJU5, A0A0L9TK91, A0A0L9TL68, A0A0L9TP48, A0A0L9TQ20, A0A0L9TR96, A0A0L9TSH0, A0A0L9TTE0, A0A0L9TVR1, A0A0L9TY51, A0A0L9TZZ9, A0A0L9U1Z8, A0A0L9U3Y5, A0A0L9U5L6, A0A0L9U5Y0, A0A0L9U7X7, A0A0L9U8B7, A0A0L9UAW5, A0A0L9UIF0, A0A0L9UP16, A0A0L9USW7, A0A0L9USY5, A0A0L9V2H7, A0A0L9V434, A0A0L9VAM0, A0A0L9VBM0, A0A0L9VD12, A0A0L9VE05, A0A0L9VF07, A0A0L9VGQ6, A0A0L9VHU0, A0A0L9VIW7, A0A0L9VKT0, A0A0L9VLY7, A0A0L9VQZ3, A0A0L9VSV6, A0A0L9VT39, A0A0L9VUY4
Mostly uncharacterized, incl. FBD domain, and F-box associated interaction domain: A0A0L9TFA8, A0A0L9THL7, A0A0L9TL68, A0A0L9TP48, A0A0L9TR96, A0A0L9TSH0, A0A0L9TVR1, A0A0L9TZZ9, A0A0L9U5Y0, A0A0L9U8B7, A0A0L9UAW5, A0A0L9UIF0, A0A0L9UP16, A0A0L9USY5, A0A0L9V434, A0A0L9VF07, A0A0L9VIW7, A0A0L9VKT0, A0A0L9VLY7, A0A0L9VQZ3, A0A0L9VSV6, A0A0L9VT39, A0A0L9VUY4
Mixed, incl. FBD domain, and DNA glycosylase, plant: A0A0L9TR96, A0A0L9TVR1, A0A0L9TZZ9, A0A0L9U5Y0, A0A0L9U8B7, A0A0L9UAW5, A0A0L9UIF0, A0A0L9USY5, A0A0L9V434, A0A0L9VIW7, A0A0L9VKT0, A0A0L9VQZ3, A0A0L9VSV6, A0A0L9VUY4
Mixed, incl. FBD, and GROWING PLUS-END TRACKING 1/2: A0A0L9TR96, A0A0L9U5Y0, A0A0L9U8B7, A0A0L9VKT0, A0A0L9VQZ3, A0A0L9VUY4
Mixed, incl. PIN domain, and SCAR/WAVE family: A0A0L9TFA8, A0A0L9TL68, A0A0L9VF07, A0A0L9VLY7, A0A0L9VT39
Mostly uncharacterized, incl. Protein BREAKING OF ASYMMETRY IN THE STOMATAL LINEAGE, and CYC/TB1, R domain: A0A0L9TJU5, A0A0L9TK91, A0A0L9TQ20, A0A0L9TTE0, A0A0L9TY51, A0A0L9U1Z8, A0A0L9U3Y5, A0A0L9U5L6, A0A0L9U7X7, A0A0L9USW7, A0A0L9V2H7, A0A0L9VAM0, A0A0L9VBM0, A0A0L9VD12, A0A0L9VE05, A0A0L9VGQ6, A0A0L9VHU0
Mostly uncharacterized, incl. Protein BREAKING OF ASYMMETRY IN THE STOMATAL LINEAGE, and CYC/TB1, R domain: A0A0L9TK91, A0A0L9TQ20, A0A0L9TTE0, A0A0L9U1Z8, A0A0L9U3Y5, A0A0L9U7X7, A0A0L9USW7, A0A0L9V2H7, A0A0L9VBM0, A0A0L9VD12, A0A0L9VE05, A0A0L9VHU0
Mixed, incl. Protein BREAKING OF ASYMMETRY IN THE STOMATAL LINEAGE, and CYC/TB1, R domain: A0A0L9TQ20, A0A0L9U1Z8, A0A0L9U7X7, A0A0L9USW7, A0A0L9VE05, A0A0L9VHU0
Mixed, incl. Protein JASON, and Domain of unknown function DUF3444: A0A0L9TK91, A0A0L9TTE0, A0A0L9U3Y5, A0A0L9VBM0, A0A0L9VD12
Mixed, incl. Domain of unknown function (DUF4378), and UDP-N-acetylglucosamine diphosphorylase activity: A0A0L9T9M8, A0A0L9TFN1, A0A0L9TJY4, A0A0L9TP90, A0A0L9TRP7, A0A0L9TY28, A0A0L9TZV0, A0A0L9U4X9, A0A0L9U6Q5, A0A0L9U974, A0A0L9UB07, A0A0L9UIJ5, A0A0L9UK85, A0A0L9UNU3, A0A0L9UQT2, A0A0L9URL3, A0A0L9VAG5, A0A0L9VC36, A0A0L9VCW5, A0A0L9VF41, A0A0L9VGY0, A0A0L9VL81, A0A0L9VNY7, A0A0L9VPB7, A0A0L9VT57, A0A0L9VTA4
Mixed, incl. Domain of unknown function (DUF4378), and UDP-N-acetylglucosamine diphosphorylase activity: A0A0L9T9M8, A0A0L9TFN1, A0A0L9TJY4, A0A0L9TP90, A0A0L9TRP7, A0A0L9TY28, A0A0L9TZV0, A0A0L9U4X9, A0A0L9U6Q5, A0A0L9U974, A0A0L9UB07, A0A0L9UIJ5, A0A0L9UK85, A0A0L9VC36, A0A0L9VF41, A0A0L9VGY0, A0A0L9VL81, A0A0L9VNY7, A0A0L9VT57, A0A0L9VTA4
Mixed, incl. Domain of unknown function (DUF4378), and Protein WVD2-like 7: A0A0L9T9M8, A0A0L9TJY4, A0A0L9TY28, A0A0L9TZV0, A0A0L9U4X9, A0A0L9UB07, A0A0L9UK85, A0A0L9VF41, A0A0L9VGY0, A0A0L9VNY7, A0A0L9VT57, A0A0L9VTA4
Mixed, incl. Protein LONGIFOLIA 1/2, and Protein of unknown function DUF3527: A0A0L9TY28, A0A0L9TZV0, A0A0L9U4X9, A0A0L9VNY7, A0A0L9VT57
CTP synthase activity, and Sigma-70 region 3: A0A0L9TAE6, A0A0L9TBQ8, A0A0L9TFR4, A0A0L9TNQ1, A0A0L9TV71, A0A0L9TVH5, A0A0L9TVH8, A0A0L9TVK2, A0A0L9TYB3, A0A0L9U3P0, A0A0L9U9G3, A0A0L9UET0, A0A0L9UFA8, A0A0L9UKI9, A0A0L9V076, A0A0L9V0E9, A0A0L9V0X9, A0A0L9V5Y7, A0A0L9V812
Mixed, incl. Probable zinc-ribbon domain, and Protein of unknown function DUF3527: A0A0L9U6Q5, A0A0L9U974, A0A0L9UIJ5, A0A0L9VC36, A0A0L9VL81
CTP synthase activity, and Sigma-70 region 3: A0A0L9TAE6, A0A0L9TBQ8, A0A0L9TFR4, A0A0L9TNQ1, A0A0L9TVH8, A0A0L9TVK2, A0A0L9TYB3, A0A0L9U3P0, A0A0L9U9G3, A0A0L9UET0, A0A0L9UFA8, A0A0L9UKI9, A0A0L9V0E9, A0A0L9V812
Sigma-70 region 3, and Peptide chain release factor 2: A0A0L9TFR4, A0A0L9TNQ1, A0A0L9TYB3, A0A0L9U3P0, A0A0L9U9G3, A0A0L9V812
Mixed, incl. Calmodulin binding protein PICBP-like, and SCAR/WAVE family: A0A0L9TBH8, A0A0L9TCP3, A0A0L9TRL7, A0A0L9TYS1, A0A0L9U899, A0A0L9UIN1, A0A0L9UV20, A0A0L9V7L4, A0A0L9V7Y3, A0A0L9VF64, A0A0L9VQE0, A0A0L9VU52
Mixed, incl. SCAR/WAVE family, and Calmodulin binding protein PICBP-like: A0A0L9TBH8, A0A0L9U899, A0A0L9V7L4, A0A0L9V7Y3, A0A0L9VQE0
Mixed, incl. Calmodulin binding protein PICBP-like, and Zein-binding: A0A0L9TRL7, A0A0L9TYS1, A0A0L9UIN1, A0A0L9VF64, A0A0L9VU52
Mostly uncharacterized, incl. Shugoshin, plant, and Protein POLAR-like: A0A0L9TBT1, A0A0L9TV52, A0A0L9U1B5, A0A0L9UE97, A0A0L9UH80, A0A0L9UHA7, A0A0L9UX74, A0A0L9UZ12, A0A0L9V9C7, A0A0L9V9M8, A0A0L9VBC6, A0A0L9VBQ4, A0A0L9VG50, A0A0L9VIZ7
Mixed, incl. Shugoshin, plant, and F-box associated domain, type 3: A0A0L9U1B5, A0A0L9UE97, A0A0L9UZ12, A0A0L9V9C7, A0A0L9VBC6, A0A0L9VBQ4, A0A0L9VG50, A0A0L9VIZ7
Mixed, incl. Plant protein of unknown function, and Protein of unknown function DUF1666: A0A0L9T536, A0A0L9T765, A0A0L9T7B1, A0A0L9T7Q8, A0A0L9T811, A0A0L9TAT3, A0A0L9TCE1, A0A0L9TGG5, A0A0L9TIZ1, A0A0L9TLQ2, A0A0L9TLT0, A0A0L9TML5, A0A0L9TS90, A0A0L9TSP4, A0A0L9TVG1, A0A0L9TXH8, A0A0L9TXI7, A0A0L9TYU3, A0A0L9TZS1, A0A0L9U1L6, A0A0L9U601, A0A0L9U6F5, A0A0L9U8K9, A0A0L9U8Y6, A0A0L9UBC8, A0A0L9UBN0, A0A0L9UIS4, A0A0L9USM2, A0A0L9UUD3, A0A0L9UV36, A0A0L9UW74, A0A0L9UY31, A0A0L9V5L1, A0A0L9V7P9, A0A0L9VBY3, A0A0L9VDH5, A0A0L9VF68, A0A0L9VHH1, A0A0L9VHN8, A0A0L9VIX0, A0A0L9VJB8, A0A0L9VKF9, A0A0L9VPE0, A0A0L9VPG7, A0A0L9VRR6, A0A0L9VT89, A0A0L9VTM3, A0A0L9VTS0, A0A0L9VU91, A0A0L9VU98, A0A0L9VUP5, A0A0L9VV37
Mixed, incl. Plant protein of unknown function, and Protein of unknown function DUF1666: A0A0L9T536, A0A0L9T765, A0A0L9T7B1, A0A0L9T7Q8, A0A0L9TAT3, A0A0L9TCE1, A0A0L9TGG5, A0A0L9TIZ1, A0A0L9TLQ2, A0A0L9TLT0, A0A0L9TML5, A0A0L9TS90, A0A0L9TVG1, A0A0L9TXH8, A0A0L9TXI7, A0A0L9TYU3, A0A0L9U1L6, A0A0L9U601, A0A0L9U6F5, A0A0L9U8K9, A0A0L9UBC8, A0A0L9UBN0, A0A0L9USM2, A0A0L9UUD3, A0A0L9UV36, A0A0L9UW74, A0A0L9UY31, A0A0L9V5L1, A0A0L9V7P9, A0A0L9VBY3, A0A0L9VDH5, A0A0L9VHH1, A0A0L9VHN8, A0A0L9VKF9, A0A0L9VPE0, A0A0L9VPG7, A0A0L9VRR6, A0A0L9VT89, A0A0L9VTM3, A0A0L9VTS0, A0A0L9VU91, A0A0L9VU98, A0A0L9VUP5, A0A0L9VV37
Mixed, incl. Plant protein of unknown function, and Protein of unknown function DUF1666: A0A0L9T536, A0A0L9T765, A0A0L9T7B1, A0A0L9T7Q8, A0A0L9TAT3, A0A0L9TCE1, A0A0L9TGG5, A0A0L9TLQ2, A0A0L9TLT0, A0A0L9TML5, A0A0L9TS90, A0A0L9TVG1, A0A0L9TXI7, A0A0L9TYU3, A0A0L9U1L6, A0A0L9U8K9, A0A0L9UBC8, A0A0L9UBN0, A0A0L9USM2, A0A0L9UUD3, A0A0L9UV36, A0A0L9UY31, A0A0L9V5L1, A0A0L9V7P9, A0A0L9VBY3, A0A0L9VDH5, A0A0L9VHH1, A0A0L9VHN8, A0A0L9VKF9, A0A0L9VPE0, A0A0L9VPG7, A0A0L9VT89, A0A0L9VTM3, A0A0L9VTS0, A0A0L9VU91, A0A0L9VU98, A0A0L9VUP5, A0A0L9VV37
Mixed, incl. Plant protein of unknown function, and Protein of unknown function DUF1666: A0A0L9T536, A0A0L9T7Q8, A0A0L9TCE1, A0A0L9TGG5, A0A0L9TLQ2, A0A0L9TLT0, A0A0L9TML5, A0A0L9TS90, A0A0L9TXI7, A0A0L9U1L6, A0A0L9U8K9, A0A0L9UBC8, A0A0L9UBN0, A0A0L9USM2, A0A0L9UUD3, A0A0L9UV36, A0A0L9UY31, A0A0L9V5L1, A0A0L9V7P9, A0A0L9VDH5, A0A0L9VHH1, A0A0L9VHN8, A0A0L9VPE0, A0A0L9VPG7, A0A0L9VT89, A0A0L9VTS0, A0A0L9VU91, A0A0L9VU98, A0A0L9VUP5, A0A0L9VV37
Mixed, incl. Plant protein of unknown function, and Protein of unknown function DUF1666: A0A0L9TGG5, A0A0L9TLQ2, A0A0L9TLT0, A0A0L9TXI7, A0A0L9U1L6, A0A0L9U8K9, A0A0L9UBC8, A0A0L9UBN0, A0A0L9USM2, A0A0L9UUD3, A0A0L9UV36, A0A0L9V7P9, A0A0L9VDH5, A0A0L9VHH1, A0A0L9VHN8, A0A0L9VPE0, A0A0L9VTS0, A0A0L9VU98, A0A0L9VUP5, A0A0L9VV37
Mostly uncharacterized, incl. Domain of unknown function DUF4408, and Protein enhanced disease resistance 4-like: A0A0L9TLQ2, A0A0L9TXI7, A0A0L9U1L6, A0A0L9UBC8, A0A0L9UBN0, A0A0L9USM2, A0A0L9VDH5, A0A0L9VHN8, A0A0L9VPE0, A0A0L9VTS0, A0A0L9VUP5
Mixed, incl. Domain of unknown function DUF4408, and Protein enhanced disease resistance 4-like: A0A0L9TLQ2, A0A0L9TXI7, A0A0L9VDH5, A0A0L9VHN8, A0A0L9VPE0, A0A0L9VTS0
Mixed, incl. Protein of unknown function DUF1666, and Plant protein of unknown function: A0A0L9U1L6, A0A0L9UBC8, A0A0L9UBN0, A0A0L9USM2, A0A0L9VUP5
Mixed, incl. Protein of unknown function DUF1666, and Plant protein of unknown function: A0A0L9TGG5, A0A0L9TLT0, A0A0L9U8K9, A0A0L9UUD3, A0A0L9UV36, A0A0L9VHH1, A0A0L9VU98, A0A0L9VV37
Mixed, incl. Cellular response to salicylic acid stimulus, and Plant protein of unknown function: A0A0L9T536, A0A0L9TCE1, A0A0L9TML5, A0A0L9UY31, A0A0L9V5L1, A0A0L9VT89
Mixed, incl. Regulation of nucleus size, and Protein OCTOPUS-like: A0A0L9T765, A0A0L9T7B1, A0A0L9TAT3, A0A0L9VBY3, A0A0L9VKF9, A0A0L9VTM3
Mixed, incl. XH domain, and Fantastic Four domain: A0A0L9TIZ1, A0A0L9TXH8, A0A0L9U601, A0A0L9U6F5, A0A0L9UW74, A0A0L9VRR6
CTP synthase, and BipA, domain V: A0A0L9TAE6, A0A0L9TBQ8, A0A0L9TVH8, A0A0L9TVK2, A0A0L9UFA8, A0A0L9V0E9
Mixed, incl. AT4G37440-like, and Fasciclin-like arabinogalactan protein, group A: A0A0L9TAW6, A0A0L9TKE9, A0A0L9TXR5, A0A0L9TZR4, A0A0L9U3D8, A0A0L9UNJ0, A0A0L9V3E1, A0A0L9V6N0, A0A0L9V7P5, A0A0L9VEI9, A0A0L9VFV7, A0A0L9VJW6
Mixed, incl. AT4G37440-like, and Fasciclin-like arabinogalactan protein, group A: A0A0L9U3D8, A0A0L9UNJ0, A0A0L9V3E1, A0A0L9V6N0, A0A0L9VEI9
Mixed, incl. Heavy metal-associated isoprenylated plant protein 47, and Movement in host: A0A0L9TQV6, A0A0L9TXV9, A0A0L9U6Z9, A0A0L9V1Q0, A0A0L9VHM5
